SLC41A2
Organism: Homo sapiens
Evidence: text mining, prediction, high-throughput screens or automatic expansion of pathway diagrams; not curated as such by hand
Identifier: Q96JW4
Protein name: Solute carrier family 41 member 2

Text-mined or predicted regulation:
Transcription factors without a cited paper, each regulates transcription of SLC41A2: BATF [ENCODE-proximal]; CBX2, PRDM1, SPIB [ReMap, DoRothEA confidence D]; CEBPA, CTCF, EGR1, FOXA1, HNF4A, MITF, STAT1, TFAP2C [PAZAR, DoRothEA confidence D]; CEBPB, JUN, JUND [ENCODE-distal]; FOS [ENCODE-distal, PAZAR, DoRothEA confidence D]; GATA2 [JASPAR, PAZAR, DoRothEA confidence C]; GATA3 [HOCOMOCO, PAZAR, DoRothEA confidence C]